One subsystem of AGORA2 Peptostreptococcus anaerobius 653 L, a genome-scale metabolic model of Peptostreptococcus anaerobius 653 L, version 2.01: 11 reactions and 11 genes.
Reactions are grouped by the subsystem they have in other AGORA2 strains.

reaction | equation | compartment | EC | gene rule | PMID
acyl-carrier protein synthase | apoprotein + Coenzyme A => acyl carrier protein + proton + adenosine 3,5-bismonophosphate(4-) | cytoplasm | 2.7.8.7 | acpS or ppdK or ppdK | -
pantothenate synthase | beta-alanine + ATP + (R)-Pantoate => AMP + proton + (R)-Pantothenate + Diphosphate | cytoplasm | 6.3.2.1 | 596329.3.448.peg | -
Pantothenate Kinase | ATP + (R)-Pantothenate => D-4-Phosphopantothenate + ADP + proton | cytoplasm | 2.7.1.33 | 596329.3.233_9.peg | -
Phosphopantothenate-Cysteine Ligase | D-4-Phosphopantothenate + ATP + L-cysteine => N-((R)-4-Phosphopantothenoyl)-L-cysteine + AMP + proton + Diphosphate | cytoplasm | 6.3.2.-, 6.3.2.5 | coaBC | -
Phosphopantothenoylcysteine Decarboxylase | N-((R)-4-Phosphopantothenoyl)-L-cysteine + proton => Carbon dioxide + Pantetheine 4-phosphate | cytoplasm | 4.1.1.36 | 596329.3.154.peg | -
Phosphopantetheine Adenylyltransferase (Ec 2.7.7.3) | ATP + proton + Pantetheine 4-phosphate => Dephospho-CoA + Diphosphate | cytoplasm | - | 596329.3.134_15.peg or 596329.3.995_16.peg | -
Dephospho Coenzyme A Kinase | ATP + Dephospho-CoA => ADP + Coenzyme A + proton | cytoplasm | 2.7.1.24 | 596329.3.817_12.peg | -
ATP:Pantothenate 4-Phosphotransferase | ATP + pantetheine <=> ADP + proton + Pantetheine 4-phosphate | cytoplasm | 2.7.1.33 | 596329.3.233_9.peg | -
(R)-4-Phosphopantothenate:L-Cysteine Ligase Ec:6.3.2.5 | D-4-Phosphopantothenate + CTP + L-cysteine => N-((R)-4-Phosphopantothenoyl)-L-cysteine + CMP + proton + Diphosphate | cytoplasm | 6.3.2.5 | 596329.3.154.peg | -
2 dehydropantoate formaldehyde lyase 3 methyl 2 oxobutanoate forming | 2-Dehydropantoate <=> 3-methyl-2-oxobutanoate + formaldehyde | cytoplasm | - | purH | -
3-methyl-2-oxobutanoate hydroxymethyltransferase | 3-methyl-2-oxobutanoate + Water + 5,10-Methylenetetrahydrofolate => 2-Dehydropantoate + 5,6,7,8-Tetrahydrofolate | cytoplasm | 2.1.2.11 | 596329.3.447.peg | -

Subsystem: CoA synthesis